EMBL GEMs Tsukamurella pulmonis DSM 44142: Cofactor and Prosthetic Group Biosynthesis
Organism: Tsukamurella pulmonis DSM 44142
113 reactions and 108 genes.
The model file names no subsystems; reactions are grouped by the subsystem or pathway that their identifiers have in BiGG, VMH, KEGG or MetaCyc, so a group may be only a fragment of its pathway.

reaction | equation | compartment | EC | gene rule | PMID
ADCS: 4-amino-4-deoxychorismate synthase | Chorismate + L-Glutamine -> 4-amino-4-deoxychorismate + L-Glutamate | cytosol | 2.6.1.85 | WP_068537510.1 and WP_068568332.1 | -
ADCL: 4-aminobenzoate synthase | 4-amino-4-deoxychorismate -> 4-Aminobenzoate + H+ + Pyruvate | cytosol | 4.1.3.38 | WP_068534909.1 or WP_068566893.1 | -
DHPS2: Dihydropteroate synthase | 4-Aminobenzoate + 6-hydroxymethyl-dihydropterin pyrophosphate -> Dihydropteroate + Diphosphate | cytosol | 2.5.1.15 | WP_068531450.1 or WP_068566488.1 | -
DHFS: Dihydrofolate synthase | ATP + Dihydropteroate + L-Glutamate -> ADP + 7,8-Dihydrofolate + H+ + Phosphate | cytosol | 6.3.2.17 | WP_068565923.1 | -
DHFR: Dihydrofolate reductase | 7,8-Dihydrofolate + H+ + NADPH <-> NADP+ + 5,6,7,8-Tetrahydrofolate | cytosol | 1.5.1.3 | WP_068565645.1 or WP_068568217.1 | -
DXPS: 1-deoxy-D-xylulose 5-phosphate synthase | Glyceraldehyde 3-phosphate + H+ + Pyruvate -> CO2 + 1-deoxy-D-xylulose 5-phosphate | cytosol | 2.2.1.7 | WP_068565530.1 | -
DXPRIi: 1-deoxy-D-xylulose reductoisomerase | 1-deoxy-D-xylulose 5-phosphate + H+ + NADPH -> 2-C-methyl-D-erythritol 4-phosphate + NADP+ | cytosol | 1.1.1.267 | WP_068565735.1 | -
MEPCT: 2-C-methyl-D-erythritol 4-phosphate cytidylyltransferase | 2-C-methyl-D-erythritol 4-phosphate + CTP + H+ -> 4-(cytidine 5'-diphospho)-2-C-methyl-D-erythritol + Diphosphate | cytosol | 2.7.7.60 | WP_082756201.1 | -
CDPMEK: 4-(cytidine 5'-diphospho)-2-C-methyl-D-erythritol kinase | 4-(cytidine 5'-diphospho)-2-C-methyl-D-erythritol + ATP -> 2-phospho-4-(cytidine 5'-diphospho)-2-C-methyl-D-erythritol + ADP + H+ | cytosol | 2.7.1.148 | WP_068568053.1 | -
MECDPS: 2-C-methyl-D-erythritol 2,4-cyclodiphosphate synthase | 2-phospho-4-(cytidine 5'-diphospho)-2-C-methyl-D-erythritol -> 2-C-methyl-D-erythritol 2,4-cyclodiphosphate + CMP | cytosol | 4.6.1.12 | WP_068527525.1 | -
MECDPDH2: 2C-methyl-D-erythritol 2,4 cyclodiphosphate dehydratase | 2-C-methyl-D-erythritol 2,4-cyclodiphosphate + NADH -> 1-hydroxy-2-methyl-2-(E)-butenyl 4-diphosphate + H2O + NAD+ | cytosol | - | WP_068535514.1 or WP_068568520.1 | -
DMPPS: 1-hydroxy-2-methyl-2-(E)-butenyl 4-diphosphate reductase (dmpp) | H+ + 1-hydroxy-2-methyl-2-(E)-butenyl 4-diphosphate + NADH -> Dimethylallyl diphosphate + H2O + NAD+ | cytosol | 1.17.1.2 | WP_068531550.1 or WP_068532684.1 | -
DMATT: Dimethylallyltranstransferase | Dimethylallyl diphosphate + Isopentenyl diphosphate -> Geranyl diphosphate + Diphosphate | cytosol | 2.5.1.1 | WP_068534120.1 | -
GRTT: Geranyltranstransferase | Geranyl diphosphate + Isopentenyl diphosphate -> Farnesyl diphosphate + Diphosphate | cytosol | 2.5.1.10 | WP_068533677.1 or WP_068534120.1 | -
OCTDPS: Octaprenyl pyrophosphate synthase | Farnesyl diphosphate + 5 Isopentenyl diphosphate -> All-trans-Octaprenyl diphosphate + 5 Diphosphate | cytosol | 2.5.1.90 | WP_068564381.1 | -
DHNAOT: 1,4-dihydroxy-2-naphthoate octaprenyltransferase | 1,4-Dihydroxy-2-naphthoate + All-trans-Octaprenyl diphosphate -> 2-Demethylmenaquinone 8 + CO2 + H+ + Diphosphate | cytosol | - | WP_068564342.1 | -
AMMQT8_2: S-adenosylmethione:2-demethylmenaquinone methyltransferase | 2-Demethylmenaquinone 8 + S-Adenosyl-L-methionine -> S-Adenosyl-L-homocysteine + H+ + Menaquinone 8 | cytosol | - | WP_068563845.1 | -
IPDDI: Isopentenyl-diphosphate D-isomerase | Isopentenyl diphosphate <-> Dimethylallyl diphosphate | cytosol | 5.3.3.2 | WP_068532996.1 | -
IPDPS: 1-hydroxy-2-methyl-2-(E)-butenyl 4-diphosphate reductase (ipdp) | H+ + 1-hydroxy-2-methyl-2-(E)-butenyl 4-diphosphate + NADH -> H2O + Isopentenyl diphosphate + NAD+ | cytosol | 1.17.1.2 | WP_068531550.1 or WP_068532684.1 | -
PDX5PS: Pyridoxine 5'-phosphate synthase | 1-deoxy-D-xylulose 5-phosphate + NAD+ + O-Phospho-4-hydroxy-L-threonine -> CO2 + H+ + 2 H2O + NADH + Pyridoxine 5'-phosphate + Phosphate | cytosol | - | - | -
PDX5POi: Pyridoxine 5'-phosphate oxidase | O2 + Pyridoxine 5'-phosphate -> Hydrogen peroxide + Pyridoxal 5'-phosphate | cytosol | 1.4.3.5 | WP_068564700.1 | -
ALATA_D2: D-alanine transaminase | D-Alanine + Pyridoxal 5'-phosphate -> Pyridoxamine 5'-phosphate + Pyruvate | cytosol | - | - | -
HYPOE: Hypothetical enyme | H2O + Pyridoxamine 5'-phosphate -> Phosphate + Pyridoxamine | cytosol | 3.1.3.74 | WP_082756270.1 | -
PYAM5PO: Pyridoxamine 5'-phosphate oxidase | H2O + O2 + Pyridoxamine 5'-phosphate -> Hydrogen peroxide + Ammonium + Pyridoxal 5'-phosphate | cytosol | 1.4.3.5 | WP_068564700.1 | -
ALATA_L2: Alanine transaminase | L-Alanine + Pyridoxal 5'-phosphate -> Pyridoxamine 5'-phosphate + Pyruvate | cytosol | - | - | -
PYDXPP: Pyridoxal 5-phosphate phosphatase | H2O + Pyridoxal 5'-phosphate -> Phosphate + Pyridoxal | cytosol | 3.1.3.74 | WP_068564637.1 or WP_082756270.1 | -
PYDXK: Pyridoxal kinase | ATP + Pyridoxal -> ADP + H+ + Pyridoxal 5'-phosphate | cytosol | 2.7.1.35 | - | -
PDXPP: Pyridoxine 5-phosphate phosphatase | H2O + Pyridoxine 5'-phosphate -> Phosphate + Pyridoxine | cytosol | 3.1.3.74 | WP_068564637.1 or WP_082756270.1 | -
THZPSN: Thiazole phosphate synthesis | ATP + L-Cysteine + 1-deoxy-D-xylulose 5-phosphate + L-Tyrosine -> 4-Methyl-5-(2-phosphoethyl)-thiazole + L-Alanine + AMP + CO2 + H+ + H2O + Diphosphate + 4-Hydroxy-benzyl alcohol | cytosol | - | WP_068533622.1 | -
TMPPP: Thiamine-phosphate diphosphorylase | 2-Methyl-4-amino-5-hydroxymethylpyrimidine diphosphate + 4-Methyl-5-(2-phosphoethyl)-thiazole + H+ -> Diphosphate + Thiamin monophosphate | cytosol | 2.5.1.3 | WP_068567121.1 | -
TMPK: Thiamine-phosphate kinase | ATP + Thiamin monophosphate -> ADP + Thiamine diphosphate | cytosol | 2.7.4.16 | WP_068529773.1 | -
OXGDC2: 2-oxoglutarate decarboxylase | 2-Oxoglutarate + H+ + Thiamine diphosphate -> CO2 + Succinate semialdehyde-thiamin diphosphate anion | cytosol | 4.1.1.71 | WP_068564374.1 | -
SHCHCS2: 2-succinyl-6-hydroxy-2,4-cyclohexadiene 1-carboxylate synthase | Isochorismate + Succinate semialdehyde-thiamin diphosphate anion -> 2-Succinyl-6-hydroxy-2,4-cyclohexadiene-1-carboxylate + Pyruvate + Thiamine diphosphate | cytosol | - | WP_068564374.1 | -
SUCBZS: O-succinylbenzoate-CoA synthase | 2-Succinyl-6-hydroxy-2,4-cyclohexadiene-1-carboxylate -> H2O + O-Succinylbenzoate | cytosol | 4.2.1.113 | WP_068564360.1 | -
SUCBZL: O-succinylbenzoate-CoA ligase | ATP + CoA + O-Succinylbenzoate -> AMP + Diphosphate + O-Succinylbenzoyl-CoA | cytosol | 6.2.1.26 | WP_068564346.1 or WP_068565454.1 | -
NPHS: Naphthoate synthase | O-Succinylbenzoyl-CoA -> CoA + 1,4-Dihydroxy-2-naphthoate | cytosol | 4.1.3.36 | WP_068564358.1 | -
GLUTRS: Glutamyl-tRNA synthetase | ATP + L-Glutamate + TRNA (Glu) -> AMP + L-Glutamyl-tRNA(Glu) + Diphosphate | cytosol | 6.1.1.24 | WP_068564880.1 | -
GLUTRR: Glutamyl-tRNA reductase | L-Glutamyl-tRNA(Glu) + H+ + NADPH -> L-Glutamate 1-semialdehyde + NADP+ + TRNA (Glu) | cytosol | 1.2.1.70 | WP_068527663.1 | -
G1SAT: Glutamate-1-semialdehyde aminotransferase | L-Glutamate 1-semialdehyde <-> 5-Amino-4-oxopentanoate | cytosol | 5.4.3.8 | WP_068564684.1 or WP_068564754.1 | -
PPBNGS: Porphobilinogen synthase | 2 5-Amino-4-oxopentanoate -> H+ + 2 H2O + Porphobilinogen | cytosol | 4.2.1.24 | WP_068527670.1 | -
HMBS: Hydroxymethylbilane synthase | H2O + 4 Porphobilinogen -> Hydroxymethylbilane + 4 Ammonium | cytosol | 4.3.1.8 | WP_068527667.1 | -
UPP3S: Uroporphyrinogen-III synthase | Hydroxymethylbilane -> H2O + Uroporphyrinogen III | cytosol | 4.2.1.75 | WP_068530207.1 or WP_068566368.1 | -
UPP3MT: Uroporphyrinogen methyltransferase | 2 S-Adenosyl-L-methionine + Uroporphyrinogen III -> 2 S-Adenosyl-L-homocysteine + Dihydrosirohydrochlorin + H+ | cytosol | 2.1.1.107 | WP_068565713.1 | -
SHCHD2: Sirohydrochlorin dehydrogenase (NAD) | Dihydrosirohydrochlorin + NAD+ -> H+ + NADH + Sirohydrochlorin | cytosol | 1.3.1.76 | WP_068565713.1 | -
SHCHF: Sirohydrochlorin ferrochelatase | Fe2+ + Sirohydrochlorin -> 3 H+ + Siroheme | cytosol | 4.99.1.4 | WP_068565713.1 | -
SHCHD3 | Dihydrosirohydrochlorin + NAD+ -> H+ + NADH + Sirohydrochlorin 2 | cytosol | - | WP_068565713.1 | -
UPPDC1: Uroporphyrinogen decarboxylase (uroporphyrinogen III) | 4 H+ + Uroporphyrinogen III -> 4 CO2 + Coproporphyrinogen III | cytosol | 4.1.1.37 | WP_068565528.1 | -
CPPPGO: Coproporphyrinogen oxidase (O2 required) | Coproporphyrinogen III + 2 H+ + O2 -> 2 CO2 + 2 H2O + Protoporphyrinogen IX | cytosol | 1.3.3.3 | WP_082756954.1 | -
PPPGO: Protoporphyrinogen oxidase (aerobic) | 1.5 O2 + Protoporphyrinogen IX -> 3 H2O + Protoporphyrin | cytosol | 1.3.3.4 | WP_068565527.1 or WP_068566409.1 | -
FCLT: Ferrochelatase | Fe2+ + Protoporphyrin -> 2 H+ + Protoheme | cytosol | 4.99.1.1 | WP_068565354.1 | -
OHPBAT: O-Phospho-4-hydroxy-L-threonine:2-oxoglutarate aminotransferase | L-Glutamate + 2-Oxo-3-hydroxy-4-phosphobutanoate <-> 2-Oxoglutarate + O-Phospho-4-hydroxy-L-threonine | cytosol | 2.6.1.52 | WP_068564485.1 | -
4HTHRS: 4-Hydroxy-L-threonine synthase | H2O + O-Phospho-4-hydroxy-L-threonine -> 4-Hydroxy-L-threonine + Phosphate | cytosol | 4.2.3.1 | WP_068566422.1 | -
4HTHRK: 4-Hydroxy-L-threonine kinase | 4-Hydroxy-L-threonine + ATP -> ADP + H+ + O-Phospho-4-hydroxy-L-threonine | cytosol | 2.7.1 | - | -
AMMQLT8: S-adenosylmethione:2-demthylmenaquinole methyltransferase (menaquinone 8) | 2-Demethylmenaquinol 8 + S-Adenosyl-L-methionine -> S-Adenosyl-L-homocysteine + H+ + Menaquinol 8 | cytosol | 2.1.1.163 | WP_068531548.1 or WP_068567314.1 | -
ASP1DC: Aspartate 1-decarboxylase | L-Aspartate + H+ -> Beta-Alanine + CO2 | cytosol | 4.1.1.15 | WP_068564197.1 | -
PANTS: Pantothenate synthase | Beta-Alanine + ATP + (R)-Pantoate -> AMP + H+ + (R)-Pantothenate + Diphosphate | cytosol | 6.3.2.1 | WP_068564195.1 | -
PNTK: Pantothenate kinase | ATP + (R)-Pantothenate -> D-4'-Phosphopantothenate + ADP + H+ | cytosol | 2.7.1.33 | WP_068532716.1 or WP_068564199.1 | -
PPNCL2: Phosphopantothenate-cysteine ligase | D-4'-Phosphopantothenate + CTP + L-Cysteine -> N-((R)-4-Phosphopantothenoyl)-L-cysteine + CMP + H+ + Diphosphate | cytosol | 6.3.2.5 | WP_068568630.1 | -
PPCDC: Phosphopantothenoylcysteine decarboxylase | N-((R)-4-Phosphopantothenoyl)-L-cysteine + H+ -> CO2 + Pantetheine 4'-phosphate | cytosol | 4.1.1.36 | WP_068568630.1 | -
PTPATi: Pantetheine-phosphate adenylyltransferase | ATP + H+ + Pantetheine 4'-phosphate -> Dephospho-CoA + Diphosphate | cytosol | 2.7.7.3 | WP_068565866.1 | -
DPCOAK: Dephospho-CoA kinase | ATP + Dephospho-CoA -> ADP + CoA + H+ | cytosol | 2.7.1.24 | WP_068568463.1 | -
ASPO5: L-aspartate oxidase | L-Aspartate + Fumarate -> H+ + Iminoaspartate + Succinate | cytosol | 1.5.99 | WP_068534813.1 | -
QULNS: Quinolinate synthase | Dihydroxyacetone phosphate + Iminoaspartate -> 2 H2O + Phosphate + Quinolinate | cytosol | 2.5.1.72 | WP_068565430.1 | -
NNDPR: Nicotinate-nucleotide diphosphorylase (carboxylating) | 2 H+ + 5-Phospho-alpha-D-ribose 1-diphosphate + Quinolinate -> CO2 + Nicotinate D-ribonucleotide + Diphosphate | cytosol | 2.4.2.19 | WP_068565424.1 | -
BTS2: Biotin synthase (ala-L producing) | L-Cysteine + Dethiobiotin -> L-Alanine + Biotin + 2 H+ | cytosol | - | WP_068534837.1 | -
BTS3r: Biotin synthase | Dethiobiotin + 2 Sulfur <-> Biotin + Hydrogen sulfide | cytosol | 2.8.1.6 | WP_068534837.1 | -
CBIAT: Cobinamide adenyltransferase | ATP + Cobinamide + H+ <-> Adenosyl cobinamide + Inorganic triphosphate | cytosol | 2.5.1.17 | WP_068535487.1 | -
CBLAT: Cob(I)alamin adenosyltransferase | ATP + Cob(I)alamin + H+ <-> Adenosylcobalamin + Inorganic triphosphate | cytosol | 2.5.1.17 | WP_068535487.1 | -
CBIAT_DELETE: Cobinamide adenyltransferase | ATP + Cobinamide + H2O -> Adenosyl cobinamide + Phosphate + Diphosphate | cytosol | - | - | -
CBLAT_DELETE: Cob(I)alamin adenosyltransferase | ATP + Cob(I)alamin + H2O -> Adenosylcobalamin + Phosphate + Diphosphate | cytosol | 2.5.1.17 | - | -
DB4PS: 3,4-Dihydroxy-2-butanone-4-phosphate synthase | D-Ribulose 5-phosphate -> 3,4-dihydroxy-2-butanone 4-phosphate + Formate + H+ | cytosol | 4.1.99.12 | - | -
RBFSa: Riboflavin synthase | 4-(1-D-Ribitylamino)-5-aminouracil + 3,4-dihydroxy-2-butanone 4-phosphate -> 6,7-Dimethyl-8-(1-D-ribityl)lumazine + 2 H2O + Phosphate | cytosol | 2.5.1.78 | WP_068533987.1 or (WP_068533993.1 and WP_068568621.1) | -
RBFSb: Riboflavin synthase | 2 6,7-Dimethyl-8-(1-D-ribityl)lumazine -> 4-(1-D-Ribitylamino)-5-aminouracil + Riboflavin | cytosol | 2.5.1.9 | WP_068533987.1 or (WP_068533993.1 and WP_068568621.1) | -
FLVRx: Flavin reductase (NAD) | H+ + NADH + Riboflavin -> NAD+ + Reduced riboflavin | cytosol | 1.5.1.41 | WP_082756268.1 | -
RBFK: Riboflavin kinase | ATP + Riboflavin -> ADP + FMN + H+ | cytosol | 2.7.1.26 | WP_068565675.1 or WP_068566175.1 | -
FMNAT: FMN adenylyltransferase | ATP + FMN + H+ -> FAD + Diphosphate | cytosol | 2.7.7.2 | WP_068565675.1 | -
FMNRx: FMN reductase | FMN + H+ + NADH -> Reduced FMN + NAD+ | cytosol | 1.5.1.42 | WP_068528929.1 or WP_068534828.1 or WP_068536295.1 or WP_082756268.1 | -
FMNRx2: FMN reductase | FMN + H+ + NADPH -> Reduced FMN + NADP+ | cytosol | 1.5.1.39 | WP_068528929.1 or WP_068534828.1 or WP_082756268.1 | -
E4PD: Erythrose 4-phosphate dehydrogenase | D-Erythrose 4-phosphate + H2O + NAD+ <-> 4-Phospho-D-erythronate + 2 H+ + NADH | cytosol | 1.2.1.72 | - | -
PERD: Erythronate 4-phosphate (4per) dehydrogenase | 4-Phospho-D-erythronate + NAD+ <-> H+ + NADH + 2-Oxo-3-hydroxy-4-phosphobutanoate | cytosol | 1.1.1.290 | - | -
FADRx: FAD reductase | FAD + H+ + NADH -> FADH2 + NAD+ | cytosol | 1.5.1.45 | WP_068531355.1 or WP_082756268.1 | -
FE3Ri: Fe(III) reduction | FADH2 + 2 Fe3+ -> FAD + 2 Fe2+ + 2 H+ | cytosol | - | WP_082756268.1 | -
GTHOr: Glutathione oxidoreductase | Oxidized glutathione + H+ + NADPH <-> 2 Reduced glutathione + NADP+ | cytosol | 1.8.1.7 | WP_068565723.1 | -
GTPCI: GTP cyclohydrolase I | GTP + H2O -> 2-Amino-4-hydroxy-6-(erythro-1,2,3-trihydroxypropyl)dihydropteridine triphosphate + Formate + H+ | cytosol | 3.5.4.16 | WP_068531325.1 | -
DNTPPA: Dihydroneopterin triphosphate pyrophosphatase | 2-Amino-4-hydroxy-6-(erythro-1,2,3-trihydroxypropyl)dihydropteridine triphosphate + H2O -> Dihydroneopterin monophosphate + H+ + Diphosphate | cytosol | 3.6.1.67 | WP_068531134.1 or WP_068563478.1 or WP_068563939.1 or WP_068565481.1 | -
DNMPPA: Dihydroneopterin monophosphate dephosphorylase | Dihydroneopterin monophosphate + H2O -> Dihydroneopterin + Phosphate | cytosol | 3.6.1.- | WP_068531134.1 or WP_068531840.1 or WP_068533628.1 or WP_068565481.1 or WP_082756303.1 | -
DHNPA2r: Dihydroneopterin aldolase reversible | Dihydroneopterin <-> 6-hydroxymethyl dihydropterin + Glycolaldehyde | cytosol | 4.1.2.25 | WP_068531327.1 | -
HPPK2: 6-hydroxymethyl-dihydropterin pyrophosphokinase | 6-hydroxymethyl dihydropterin + ATP -> 6-hydroxymethyl-dihydropterin pyrophosphate + AMP + H+ | cytosol | 2.7.6.3 | - | -
GTPCII2: GTP cyclohydrolase II (25drapp) | GTP + 3 H2O -> 2,5-Diamino-6-(ribosylamino)-4-(3H)-pyrimidinone 5'-phosphate + Formate + 2 H+ + Diphosphate | cytosol | 3.5.4.25 | - | -
DHPPDA2: Diaminohydroxyphosphoribosylaminopryrimidine deaminase (25drapp) | 2,5-Diamino-6-(ribosylamino)-4-(3H)-pyrimidinone 5'-phosphate + H+ + H2O -> 5-Amino-6-(5'-phosphoribosylamino)uracil + Ammonium | cytosol | 3.5.4.26 | WP_068568622.1 | -
APRAUR: 5-amino-6-(5-phosphoribosylamino)uracil reductase | 5-Amino-6-(5'-phosphoribosylamino)uracil + H+ + NADPH -> 5-Amino-6-(5'-phosphoribitylamino)uracil + NADP+ | cytosol | 1.1.1.193 | WP_068565519.1 | -
PMDPHT: Pyrimidine phosphatase | 5-Amino-6-(5'-phosphoribitylamino)uracil + H2O -> 4-(1-D-Ribitylamino)-5-aminouracil + Phosphate | cytosol | 3.1.3.- | - | -
GTPDPK: GTP diphosphokinase | ATP + GTP -> AMP + Guanosine 3'-diphosphate 5'-triphosphate + H+ | cytosol | 2.7.6.5 | WP_082756553.1 or WP_082756983.1 | -
GDPTPDP: Guanosine 3'-diphosphate 5'-triphosphate 3'-diphosphatase | Guanosine 3'-diphosphate 5'-triphosphate + H2O -> GTP + Diphosphate | cytosol | 3.1.7.2 | WP_082756624.1 | -
GTPDPDP: Guanosine-5'-triphosphate,3'-diphosphate diphosphatase | Guanosine 3'-diphosphate 5'-triphosphate + H2O -> H+ + Phosphate + Guanosine 3',5'-bis(diphosphate) | cytosol | 3.6.1.40 | WP_068567356.1 | -
PPGPPDP: Guanosine-3',5'-bis(diphosphate) 3'-diphosphatase | H2O + Guanosine 3',5'-bis(diphosphate) -> GDP + Diphosphate | cytosol | 3.1.7.2 | WP_082756624.1 | -
HMPK1: Hydroxymethylpyrimidine kinase (ATP) | 4-Amino-5-hydroxymethyl-2-methylpyrimidine + ATP -> 4-Amino-2-methyl-5-phosphomethylpyrimidine + ADP + H+ | cytosol | 2.7.1.49 | WP_068567116.1 | -
PMPK: Phosphomethylpyrimidine kinase | 4-Amino-2-methyl-5-phosphomethylpyrimidine + ATP -> 2-Methyl-4-amino-5-hydroxymethylpyrimidine diphosphate + ADP | cytosol | 2.7.4.7 | WP_068567116.1 | -
ICHORS: Isochorismate synthase | Chorismate <-> Isochorismate | cytosol | 5.4.4.2 | WP_068567049.1 | -
ICHORT: Isochorismatase | H2O + Isochorismate -> 2,3-Dihydro-2,3-dihydroxybenzoate + Pyruvate | cytosol | 3.3.2.1 | WP_068533500.1 | -
DHBD: 2,3-dihydro-2,3-dihydroxybenzoate dehydrogenase | 2,3-Dihydro-2,3-dihydroxybenzoate + NAD+ <-> 2,3-Dihydroxybenzoate + H+ + NADH | cytosol | 1.3.1.28 | WP_068567053.1 | -
DHBS: 2,3-dihydroxybenzoate adenylate synthase | 2,3-Dihydroxybenzoate + ATP + H+ -> (2,3-Dihydroxybenzoyl)adenylate + Diphosphate | cytosol | 2.7.7.58 | WP_068567051.1 | -
ENTCS: Enterochelin synthase | 3 (2,3-Dihydroxybenzoyl)adenylate + 3 L-seryl-AMP -> 6 AMP + Enterochelin + 9 H+ | cytosol | - | WP_068568244.1 | -
MOHMT: 3-methyl-2-oxobutanoate hydroxymethyltransferase | 3-Methyl-2-oxobutanoate + H2O + 5,10-Methylenetetrahydrofolate -> 2-Dehydropantoate + 5,6,7,8-Tetrahydrofolate | cytosol | 2.1.2.11 | WP_068530100.1 | -
DPR: 2-dehydropantoate 2-reductase | 2-Dehydropantoate + H+ + NADPH -> NADP+ + (R)-Pantoate | cytosol | 1.1.1.169 | - | -
NADDP: NAD diphosphatase | H2O + NAD+ -> AMP + 2 H+ + NMN | cytosol | 3.6.1.9 | WP_068567808.1 or WP_068568254.1 | -
NMNN: NMN nucleosidase | H2O + NMN -> H+ + Nicotinamide + Alpha-D-Ribose 5-phosphate | cytosol | 3.2.2.14 | - | -
NNAM: Nicotinamidase | H2O + Nicotinamide -> Nicotinate + Ammonium | cytosol | 3.5.1.19 | WP_068565594.1 or WP_068566094.1 | -
NAMNPP: Nicotinic acid mononucleotide pyrophosphorylase | ATP + H2O + Nicotinate + 5-Phospho-alpha-D-ribose 1-diphosphate -> ADP + Nicotinate D-ribonucleotide + Phosphate + Diphosphate | cytosol | 6.3.4.21 | WP_082756526.1 | -
NADK: NAD kinase | ATP + NAD+ -> ADP + H+ + NADP+ | cytosol | 2.7.1.23 | WP_068536178.1 | -
NADS1: NAD synthase (nh3) | ATP + Deamino-NAD+ + Ammonium -> AMP + H+ + NAD+ + Diphosphate | cytosol | 6.3.1.5 | WP_068530102.1 | -
RNMK: Ribosylnicotinamide kinase | ATP + N Ribosylnicotinamide C11H15N2O5 -> ADP + H+ + NMN | cytosol | 2.7.1.22 | WP_068563815.1 | -
SERASr: (L-seryl)adenylate synthase | ATP + H+ + L-Serine <-> Diphosphate + L-seryl-AMP | cytosol | - | WP_082756669.1 or WP_083350792.1 | -